EMBL GEMs Sphingobium czechense LL01: Exchange and demand reactions
Organism: Sphingobium czechense LL01
161 reactions.

Boundary reactions, extracellular space, both ways: D-Glucose; H2O; 1,4-alpha-D-glucan; H+; 2-Phosphoglycolate; 3,4-Dihydroxybenzoate; L-Leucine; 3 Hydroxyphenylacetic acid; 3-Methylbutanoic acid; L-alanine-D-glutamate-meso-2,6-diaminoheptanedioate; 4-Hydroxybenzoate; L-Alanine; Chloride; 5-Methylthio-D-ribose; Dextrin; L-Arabinose; 4-Aminobutanoate; Acetaldehyde; Acetate; Choline; Phosphate; Adenosine; Ammonium; Adenine; 2-Oxoglutarate; L-Malate; D-Alanyl-D-alanine; D-Alanine; L-Arginine; D Arabinose; Fe3+; L-Lysine; Ornithine; L-Aspartate; Arsenite; Arsenate; Potassium; L-Proline; Cellobiose; Methanol; Butanesulfonate; Butyrate (n-C4:0); Benzyl alcohol; Benzoate; Calcium; Choline sulfate; Citrate; Magnesium; Mn2+; Co2+; Zinc; Succinate; Formate; Oxalate; CO2; Cu2+; Cu+; O2; L-Cystathionine; L-Glutamate; Cytidine; Diacetyl; Deoxyadenosine; Decanoate (n-C10:0); Deoxycytidine; Dodecanoate (n-C12:0); D-Lactate; Deoxyuridine; D-Galacturonate; Hexadecanoate (n-C16:0); Hexadecenoate (n-C16:1); Octadecanoate (n-C18:0); Octadecenoate (n-C18:1); Tetradecanoate (n-C14:0); Ethanolamine; Ethanol; H2; Fe2+; Enterochelin; Fe-enterobactin; Formamide; D-Fructose; L-Fucose; Fumarate; D-Galactose; D-Galactonate; D Galactarate; D-Galactarate; Reduced glutathione; D-Gluconate; D-Glucarate; D-Glucuronate; Beta-1,3/1,4-glucan (Barley, n=6, Glc beta1->3,4 Glc); Beta-1,3/1,4-glucan (Barley, n=4, Glc beta1->3,4 Glc); Glycine betaine; (R)-Glycerate; Glycolate; Glycerol; Guanine; Hydrogen sulfide; 3-hydroxycinnamic acid; Hexanesulfonate; 4-Hydroxyphenylacetate; 3-(3-hydroxy-phenyl)propionate; Hypoxanthine; Taurine; Isobutyrate; L-Isoleucine; Myo-Inositol; Alpha L Arabinan; Lactose; L-alanine-D-glutamate; L-alanine-L-glutamate; L-Lactate; Laminaribiose; D-Malate; Molybdate; Nitrite; Nitrate; Nitric oxide; Uridine; Oxaloacetate; Undecaprenyl diphosphate galactose-rhamnose-mannose-abequose-acetyl; Octanoate (n-C8:0); Orotate; Phenylacetic acid; (R)-Pantothenate; Propionate (n-C3:0); L-Prolinylglycine; Putrescine; Pyruvate; Sulfate; Urate; L-Valine; Raffinose; Ribitol; Spermidine; Salmochelin-S4-Fe-III; Salmochelin-S4; D-Sorbitol; Shikimate; Sulfur; Thymidine; Thymine; Toluene; Trehalose; Tetradecenoate (n-C14:1); Vanillin; Vanillate; Xanthine.
Boundary reactions, extracellular space, both ways: Xylan (4 backbone units, 1 glcur side chain); Xylotriose; Xylobiose.
Boundary reactions, cytosol, leaves the system: P-Cresol; 4-Hydroxy-benzyl alcohol; 5'-deoxyribose; Bis-molybdopterin guanine dinucleotide; Heme O; Lipoate (protein bound); (2R,4S)-2-methyl-2,3,3,4-tetrahydroxytetrahydrofuran; Siroheme.